Organism: Natronorubrum bangense JCM 10635. Proteins placed by automatic annotation (unreviewed entries).

Sub-pathway: cob(II)yrinate a,c-diamide from sirohydrochlorin (anaerobic route)
Step 10 of 10: cobyrinate a,c-diamide synthase (glutamine-hydrolyzing) (EC 6.3.5.11). Genes: cbiA (C494_12826, L9WFL7)
  cob(II)yrinate + 2 L-glutamine + 2 ATP + 2 H2O = cob(II)yrinate a,c diamide + 2 L-glutamate + 2 ADP + 2 phosphate + 2 H(+) [RHEA:26289]

Sub-pathway: adenosylcobalamin from cob(II)yrinate a,c-diamide
Step 7 of 7: adenosylcobinamide-GDP ribazoletransferase (EC 2.7.8.26). Genes: cobS (C494_02516, L9WR76)
  alpha-ribazole + adenosylcob(III)inamide-GDP = adenosylcob(III)alamin + GMP + H(+) [RHEA:16049]
  alpha-ribazole 5'-phosphate + adenosylcob(III)inamide-GDP = adenosylcob(III)alamin 5'-phosphate + GMP + H(+) [RHEA:23560]

Not placed at a step:
Member: threonine-phosphate decarboxylase (EC 4.1.1.81). Genes: C494_02531 (L9WUF7)
  O-phospho-L-threonine + H(+) = (R)-1-aminopropan-2-yl phosphate + CO2 [RHEA:11492]
Other members. Genes: cobQ (C494_15493, L9WAF2), C494_12796 (L9WCK0), C494_12801 (L9WFL3), cobD (C494_02511, L9WR62), C494_00657 (L9WTE7), C494_00652 (L9WU27)

Pathway: adenosylcobalamin biosynthesis (cofactor biosynthesis) in Natronorubrum bangense JCM 10635.
